One subsystem of EMBL GEMs Roseovarius nanhaiticus DSM 29590, a genome-scale metabolic model of Roseovarius nanhaiticus DSM 29590: 3 reactions and 3 genes.
The model file names no subsystems; reactions are grouped by the subsystem or pathway that their identifiers have in BiGG, VMH, KEGG or MetaCyc, so a group may be only a fragment of its pathway.

1. Adenylate kinase (Inorganic triphosphate), EC 2.7.4.3
   AMP + Inorganic triphosphate ⇌ ADP + Diphosphate  (cytosol)
   Genes: WP_076532326.1

2. CTP synthase  NH3, EC 6.3.4.2
   ATP + Ammonium + UTP → ADP + CTP + 2 H+ + Phosphate  (cytosol)
   Genes: WP_076534864.1

3. 5-Methylcytosine aminohydrolase, EC 3.5.4.1
   H+ + H2O + 5-Methylcytosine ⇌ Ammonium + Thymine  (cytosol)
   Genes: WP_076532631.1

Subsystem: Nucleotide Metabolism